# SLITRK3
Organism: Callithrix jacchus

Receptors in cell-cell communication lists:
- PTPRD: listed by ConnectomeDB2025; inferred from the human pair; PMID 22286174, 23345436
- PTPRS: listed by ConnectomeDB2025; inferred from the human pair; PMID 23345436